Heme O biosynthesis in Thalassorhabdomicrobium marinisediminis

Class: Porphyrin-containing compound metabolism. Proteins placed by automatic annotation (unreviewed entries).

Sub-pathway: heme O from protoheme
Step 1 of 1: heme o synthase (EC 2.5.1.141). Genes: ctaB (DC363_13190, A0A2T7FUD4)
  heme b + (2E,6E)-farnesyl diphosphate + H2O = Fe(II)-heme o + diphosphate [RHEA:28070]
